MapMan bin: Protein homeostasis > ubiquitin-proteasome system > 26S proteasome > 19S regulatory particle > non-ATPase components > regulatory component RPN10
Species: Brassica rapa
Database: MapMan bin assignment (PLAZA 5.0)
Identifier: 19.2.5.2.2.9
Parent bin: Protein homeostasis > ubiquitin-proteasome system > 26S proteasome > 19S regulatory particle > non-ATPase components

Genes assigned to this bin (2):
- BraA06t27761Z
- BraA08t34367Z
